MapMan bin: Phytohormone action > abscisic acid > perception and signalling > receptor activities
Species: Solanum tuberosum
Database: MapMan bin assignment (Mercator4 v7, UniTato)
Identifier: 10.1.2.1
Parent bin: Phytohormone action > abscisic acid > perception and signalling
Child terms with annotated genes: 10 > 1 > 2 > 1 > 5 (1); Phytohormone action > abscisic acid > perception and signalling > receptor activities > cytoplasm-localized receptor complex (20); Phytohormone action > abscisic acid > perception and signalling > receptor activities > recruitment factor *(CAR) (10); Phytohormone action > abscisic acid > perception and signalling > receptor activities > regulatory protein *(EAR1) (4); 10 > 1 > 2 > 1 > 4 (1)

10 > 1 > 2 > 1 > 5 (1):
Soltu.DM.04G010810

Phytohormone action > abscisic acid > perception and signalling > receptor activities > cytoplasm-localized receptor complex (20):
PGSC0003DMG400010238 Soltu.DM.01G034800 Soltu.DM.03G013340 Soltu.DM.03G022780 Soltu.DM.03G036680 Soltu.DM.05G022460 Soltu.DM.06G010300 Soltu.DM.06G018570 Soltu.DM.07G012130 Soltu.DM.08G012840 Soltu.DM.08G013560 Soltu.DM.08G022790 Soltu.DM.08G028930 Soltu.DM.09G009100 Soltu.DM.10G019340 Soltu.DM.10G022490 Soltu.DM.12G004360 Soltu.DM.12G004400 Soltu.DM.12G008390 Sotub02g019350

Phytohormone action > abscisic acid > perception and signalling > receptor activities > recruitment factor *(CAR) (10):
Soltu.DM.02G007260, Soltu.DM.02G007270, Soltu.DM.02G026820, Soltu.DM.03G033090, Soltu.DM.03G033100, Soltu.DM.04G002940, Soltu.DM.04G003090, Soltu.DM.06G014280, Soltu.DM.06G024870, Soltu.DM.12G011660

Phytohormone action > abscisic acid > perception and signalling > receptor activities > regulatory protein *(EAR1) (4):
- Soltu.DM.01G006330
- Soltu.DM.01G006340
- Soltu.DM.06G000600
- Soltu.DM.06G029330

10 > 1 > 2 > 1 > 4 (1):
Soltu.DM.07G015100
